One subsystem of EMBL GEMs Catellicoccus marimammalium M35 04 3, a genome-scale metabolic model of Catellicoccus marimammalium M35 04 3: 6 reactions and 4 genes.
The model file names no subsystems; reactions are grouped by the subsystem or pathway that their identifiers have in BiGG, VMH, KEGG or MetaCyc, so a group may be only a fragment of its pathway.

reaction | equation | compartment | EC | gene rule | PMID
Formate-tetrahydrofolate ligase | ATP + Formate + 5,6,7,8-Tetrahydrofolate → 10-Formyltetrahydrofolate + ADP + Phosphate | cytosol | 6.3.4.3 | WP_009489914.1 or WP_009490082.1 | -
Methenyltetrahydrofolate cyclohydrolase | H2O + 5,10-Methenyltetrahydrofolate ⇌ 10-Formyltetrahydrofolate + H+ | cytosol | 3.5.4.9 | WP_009489914.1 or WP_009490082.1 | -
Glycolaldehyde dehydrogenase | Glycolaldehyde + H2O + NAD+ → Glycolate + 2 H+ + NADH | cytosol | 1.2.1.21 | WP_009488515.1 | -
Methylenetetrahydrofolate dehydrogenase (NADP) | 5,10-Methylenetetrahydrofolate + NADP+ ⇌ 5,10-Methenyltetrahydrofolate + NADPH | cytosol | 1.5.1.5 | WP_009490082.1 | -
Dihydrofolate reductase | 7,8-Dihydrofolate + NADP+ ⇌ NADPH + Folate | cytosol | - | WP_009489883.1 | -
Folate reductase | NADPH + Folate → 7,8-Dihydrofolate + NADP+ | cytosol | 1.5.1.3 | - | -

Genes: WP_009489883.1, WP_009489914.1, WP_009490082.1, WP_009488515.1

Subsystem: Folate Metabolism